A KEGG organism pathway
Organism: Nitrospira tepida (Prokaryotes > Bacteria > Nitrospirota > Nitrospira)
Genes are placed on KEGG's reference pathway by orthology. The organism may not use every step.

## Reactions
  UDP-glucose <=> UDP-glucuronate. UDP-glucose + H2O + 2 NAD+ <=> UDP-glucuronate + 2 NADH + 2 H+ (R00286, EC 1.1.1.22). Catalysed by UDPglucose 6-dehydrogenase: DNFV4_03008, DNFV4_04134.
  D-Glucose 1-phosphate => UDP-glucose. UTP + D-Glucose 1-phosphate <=> Diphosphate + UDP-glucose (R00289, EC 2.7.7.9). Catalysed by UTP--glucose-1-phosphate uridylyltransferase: DNFV4_03145.
  D-Ribulose 5-phosphate <=> D-Xylulose 5-phosphate (R01529, EC 5.1.3.1). Catalysed by ribulose-phosphate 3-epimerase: DNFV4_00613.

The pathway described above: Pentose and glucuronate interconversions - Nitrospira tepida
KEGG pathway nti00040
Class: Metabolism > Carbohydrate metabolism
